# O-Antigen nucleotide sugar biosynthesis - Candidatus Woesebacteria bacterium GW2011_GWF1_31_35
KEGG pathway wba00541
Organism: Candidatus Woesebacteria bacterium GW2011_GWF1_31_35 (Prokaryotes > Bacteria > Bacteria incertae sedis > Bacteria candidate phyla)
Genes are placed on KEGG's reference pathway by orthology. The organism may not use every step.
Only part of this genome's gene assignments is listed here.
Class: Metabolism > Glycan biosynthesis and metabolism

Reactions:
* D-Mannose 1-phosphate <=> GDP-mannose. GTP + D-Mannose 1-phosphate <=> Diphosphate + GDP-mannose (R00885, EC 2.7.7.13). Catalysed by mannose-1-phosphate guanylyltransferase: UR17_C0001G0897.
